Organism: Deinobacterium chartae. Proteins placed by automatic annotation (unreviewed entries).

Sub-pathway: (4-hydroxyphenyl)pyruvate from prephenate (NAD(+) route)
Step 1 of 1: prephenate dehydrogenase (EC 1.3.1.12). Genes: HNR42_000064 (A0A841HXG5)
  prephenate + NAD(+) = 3-(4-hydroxyphenyl)pyruvate + CO2 + NADH [RHEA:13869]

Pathway: L-tyrosine biosynthesis (amino-acid biosynthesis) in Deinobacterium chartae.
